Organism: Cucumis sativus L.
Source: MapMan bin assignment (PLAZA 5.0)

Genes assigned to this bin (3):
- CsaV3_1G009350
- CsaV3_3G007170
- CsaV3_4G006620

MapMan bin: Nucleotide metabolism > deoxynucleotides > salvage pathway > nucleoside diphosphate kinase
Identifier: 6.3.2.4
Parent bin: Nucleotide metabolism > deoxynucleotides > salvage pathway
